MapMan bin: Photosynthesis > calvin cycle > ribulose-1,5-bisphosphat carboxylase/oxygenase (RuBisCo) activity > RuBisCo regulation > rbcL-mRNA stability factor (MRL1)
Species: Acer truncatum
Database: MapMan bin assignment (PLAZA 5.0)
Identifier: 1.2.1.3.5
Parent bin: Photosynthesis > calvin cycle > ribulose-1,5-bisphosphat carboxylase/oxygenase (RuBisCo) activity > RuBisCo regulation

Genes assigned to this bin (1):
- Atru.chr5.3202
